L-arginine biosynthesis in Acetivibrio clariflavus DSM 19732

Class: Amino-acid biosynthesis. Proteins placed by automatic annotation (unreviewed entries).

Sub-pathway: N(2)-acetyl-L-ornithine from L-glutamate
Step 1 of 4: amino-acid N-acetyltransferase (EC 2.3.1.1); glutamate N-acetyltransferase (EC 2.3.1.35). Genes: argJ (Clocl_1103, G8LY47)
  L-glutamate + acetyl-CoA = N-acetyl-L-glutamate + CoA + H(+) [RHEA:24292]
  N(2)-acetyl-L-ornithine + L-glutamate = N-acetyl-L-glutamate + L-ornithine [RHEA:15349]
Step 2 of 4: acetylglutamate kinase (EC 2.7.2.8). Genes: argB (Clocl_0492, G8LT10)
  N-acetyl-L-glutamate + ATP = N-acetyl-L-glutamyl 5-phosphate + ADP [RHEA:14629]
Step 3 of 4: N-acetyl-gamma-glutamyl-phosphate reductase (EC 1.2.1.38). Genes: argC (Clocl_0493, G8LT11)
  N-acetyl-L-glutamate 5-semialdehyde + phosphate + NADP(+) = N-acetyl-L-glutamyl 5-phosphate + NADPH + H(+) [RHEA:21588]
Step 4 of 4: acetylornithine transaminase (EC 2.6.1.11). Genes: argD (Clocl_0490, G8LT08)
  N(2)-acetyl-L-ornithine + 2-oxoglutarate = N-acetyl-L-glutamate 5-semialdehyde + L-glutamate [RHEA:18049]

Sub-pathway: carbamoyl phosphate from bicarbonate
Step 1 of 1: carbamoyl-phosphate synthase (glutamine-hydrolyzing) (EC 6.3.5.5). Genes: carA (Clocl_2392, G8LZ25)
  hydrogencarbonate + L-glutamine + 2 ATP + H2O = carbamoyl phosphate + L-glutamate + 2 ADP + phosphate + 2 H(+) [RHEA:18633]
  L-glutamine + H2O = L-glutamate + NH4(+) [RHEA:15889]
Step 1 of 1: carbamoyl-phosphate synthase (glutamine-hydrolyzing) (EC 6.3.5.5); carbamoyl-phosphate synthase (ammonia) (EC 6.3.4.16). Genes: carB (Clocl_3349, G8LXD0), carB (Clocl_2391, G8LZ24)
  hydrogencarbonate + L-glutamine + 2 ATP + H2O = carbamoyl phosphate + L-glutamate + 2 ADP + phosphate + 2 H(+) [RHEA:18633]
  hydrogencarbonate + NH4(+) + 2 ATP = carbamoyl phosphate + 2 ADP + phosphate + 2 H(+) [RHEA:18029]

Sub-pathway: L-arginine from L-ornithine and carbamoyl phosphate
Step 2 of 3: argininosuccinate synthase (EC 6.3.4.5). Genes: argG (Clocl_1223, G8LYY2)
  L-citrulline + L-aspartate + ATP = 2-(N(omega)-L-arginino)succinate + AMP + diphosphate + H(+) [RHEA:10932]
Step 3 of 3: argininosuccinate lyase (EC 4.3.2.1). Genes: argH (Clocl_1222, G8LYY1)
  2-(N(omega)-L-arginino)succinate = fumarate + L-arginine [RHEA:24020]

Not placed at a step:
Other members. Genes: argR (Clocl_2036, G8LW30)
